L-ascorbate biosynthesis in Paenibacillus aquistagni

Class: Cofactor biosynthesis. Proteins placed by automatic annotation (unreviewed entries).

Other members. Genes: SAMN06295960_2505 (A0A1X7KN67)
